IMP biosynthesis via de novo pathway in Flavobacterium defluvii

Class: Purine metabolism. Proteins placed by automatic annotation (unreviewed entries).

Sub-pathway: IMP from 5-formamido-1-(5-phospho-D-ribosyl)imidazole-4-carboxamide
Step 1 of 1: IMP cyclohydrolase (EC 3.5.4.10); phosphoribosylaminoimidazolecarboxamide formyltransferase (EC 2.1.2.3). Genes: purH (SAMN05443663_101466, A0A1M5FFM4)
  IMP + H2O = 5-formamido-1-(5-phospho-D-ribosyl)imidazole-4-carboxamide [RHEA:18445]
  (6R)-10-formyltetrahydrofolate + 5-amino-1-(5-phospho-beta-D-ribosyl)imidazole-4-carboxamide = 5-formamido-1-(5-phospho-D-ribosyl)imidazole-4-carboxamide + (6S)-5,6,7,8-tetrahydrofolate [RHEA:22192]

Sub-pathway: N(1)-(5-phospho-D-ribosyl)glycinamide from 5-phospho-alpha-D-ribose 1-diphosphate
Step 2 of 2: phosphoribosylamine--glycine ligase (EC 6.3.4.13). Genes: purD (SAMN05443663_10374, A0A1M5KH64)
  5-phospho-beta-D-ribosylamine + glycine + ATP = N(1)-(5-phospho-beta-D-ribosyl)glycinamide + ADP + phosphate + H(+) [RHEA:17453]

Sub-pathway: N(2)-formyl-N(1)-(5-phospho-D-ribosyl)glycinamide from N(1)-(5-phospho-D-ribosyl)glycinamide (10-formyl THF route)
Step 1 of 1: phosphoribosylglycinamide formyltransferase 1 (EC 2.1.2.2). Genes: purN (SAMN05443663_101777, A0A1M5GAU6)
  N(1)-(5-phospho-beta-D-ribosyl)glycinamide + (6R)-10-formyltetrahydrofolate = N(2)-formyl-N(1)-(5-phospho-beta-D-ribosyl)glycinamide + (6S)-5,6,7,8-tetrahydrofolate + H(+) [RHEA:15053]

Sub-pathway: N(2)-formyl-N(1)-(5-phospho-D-ribosyl)glycinamide from N(1)-(5-phospho-D-ribosyl)glycinamide (formate route)
Step 1 of 1: phosphoribosylglycinamide formyltransferase 2 (EC 6.3.1.21). Genes: purT (SAMN05443663_101173, A0A1M5ELA5)
  N(1)-(5-phospho-beta-D-ribosyl)glycinamide + formate + ATP = N(2)-formyl-N(1)-(5-phospho-beta-D-ribosyl)glycinamide + ADP + phosphate + H(+) [RHEA:24829]

Sub-pathway: 5-amino-1-(5-phospho-D-ribosyl)imidazole from N(2)-formyl-N(1)-(5-phospho-D-ribosyl)glycinamide
Step 1 of 2: phosphoribosylformylglycinamidine synthase (EC 6.3.5.3). Genes: purL (SAMN05443663_105232, A0A1M5Q617)
  N(2)-formyl-N(1)-(5-phospho-beta-D-ribosyl)glycinamide + L-glutamine + ATP + H2O = 2-formamido-N(1)-(5-O-phospho-beta-D-ribosyl)acetamidine + L-glutamate + ADP + phosphate + H(+) [RHEA:17129]
Step 2 of 2: phosphoribosylformylglycinamidine cyclo-ligase (EC 6.3.3.1). Genes: SAMN05443663_10627 (A0A1M5QUW5)
  2-formamido-N(1)-(5-O-phospho-beta-D-ribosyl)acetamidine + ATP = 5-amino-1-(5-phospho-beta-D-ribosyl)imidazole + ADP + phosphate + H(+) [RHEA:23032]

Sub-pathway: 5-amino-1-(5-phospho-D-ribosyl)imidazole-4-carboxylate from 5-amino-1-(5-phospho-D-ribosyl)imidazole (N5-CAIR route)
Step 1 of 2: 5-(carboxyamino)imidazole ribonucleotide synthase (EC 6.3.4.18). Genes: purK (SAMN05443663_11349, A0A1M5WAK9)
  5-amino-1-(5-phospho-beta-D-ribosyl)imidazole + hydrogencarbonate + ATP = 5-carboxyamino-1-(5-phospho-D-ribosyl)imidazole + ADP + phosphate + 2 H(+) [RHEA:19317]
Step 2 of 2: 5-(carboxyamino)imidazole ribonucleotide mutase (EC 5.4.99.18). Genes: purE (SAMN05443663_11348, A0A1M5WAI7)
  5-carboxyamino-1-(5-phospho-D-ribosyl)imidazole + H(+) = 5-amino-1-(5-phospho-D-ribosyl)imidazole-4-carboxylate [RHEA:13193]

Sub-pathway: 5-amino-1-(5-phospho-D-ribosyl)imidazole-4-carboxamide from 5-amino-1-(5-phospho-D-ribosyl)imidazole-4-carboxylate
Step 1 of 2: phosphoribosylaminoimidazolesuccinocarboxamide synthase (EC 6.3.2.6). Genes: purC (SAMN05443663_109191, A0A1M5UX43)
  5-amino-1-(5-phospho-D-ribosyl)imidazole-4-carboxylate + L-aspartate + ATP = (2S)-2-[5-amino-1-(5-phospho-beta-D-ribosyl)imidazole-4-carboxamido]succinate + ADP + phosphate + 2 H(+) [RHEA:22628]
Step 2 of 2: adenylosuccinate lyase (EC 4.3.2.2). Genes: SAMN05443663_10763 (A0A1M5SAS1)
  N(6)-(1,2-dicarboxyethyl)-AMP = fumarate + AMP [RHEA:16853]
  (2S)-2-[5-amino-1-(5-phospho-beta-D-ribosyl)imidazole-4-carboxamido]succinate = 5-amino-1-(5-phospho-beta-D-ribosyl)imidazole-4-carboxamide + fumarate [RHEA:23920]

Sub-pathway: formate from 10-formyl-5,6,7,8-tetrahydrofolate
Step 1 of 1: formyltetrahydrofolate deformylase (EC 3.5.1.10). Genes: purU (SAMN05443663_10649, A0A1M5QXD2)
  (6R)-10-formyltetrahydrofolate + H2O = (6S)-5,6,7,8-tetrahydrofolate + formate + H(+) [RHEA:19833]
